Organism: Allokutzneria albata. Proteins placed by automatic annotation (unreviewed entries).

Member: glycerol-3-phosphate dehydrogenase [NAD(P)(+)] (EC 1.1.1.94); glycerol-3-phosphate dehydrogenase (NAD(+)) (EC 1.1.1.8). Genes: gpsA (SAMN04489726_4207, A0A1G9XHA4)
  sn-glycerol 3-phosphate + NAD(+) = dihydroxyacetone phosphate + NADH + H(+) [RHEA:11092]
  sn-glycerol 3-phosphate + NADP(+) = dihydroxyacetone phosphate + NADPH + H(+) [RHEA:11096]

Pathway: glycerophospholipid metabolism (membrane lipid metabolism) in Allokutzneria albata.
